Organism: Bipolaris maydis C5. Proteins placed by automatic annotation (unreviewed entries).

Sub-pathway: L-serine from 3-phospho-D-glycerate
Step 1 of 3: phosphoglycerate dehydrogenase (EC 1.1.1.95). Genes: COCHEDRAFT_67241 (M2TQF5)
  (2R)-3-phosphoglycerate + NAD(+) = 3-phosphooxypyruvate + NADH + H(+) [RHEA:12641]
Step 1 of 3: phosphoglycerate dehydrogenase (EC 1.1.1.95); 2-oxoglutarate reductase (EC 1.1.1.399). Genes: COCHEDRAFT_1133956 (M2T307)
  (2R)-3-phosphoglycerate + NAD(+) = 3-phosphooxypyruvate + NADH + H(+) [RHEA:12641]
  (R)-2-hydroxyglutarate + NAD(+) = 2-oxoglutarate + NADH + H(+) [RHEA:49612]
Step 2 of 3: phosphoserine transaminase (EC 2.6.1.52). Genes: COCHEDRAFT_1206719 (M2U0A6)
  O-phospho-L-serine + 2-oxoglutarate = 3-phosphooxypyruvate + L-glutamate [RHEA:14329]
  4-(phosphooxy)-L-threonine + 2-oxoglutarate = (R)-3-hydroxy-2-oxo-4-phosphooxybutanoate + L-glutamate [RHEA:16573]

Not placed at a step:
Other members. Genes: COCHEDRAFT_1199013 (M2UBE1)

Pathway: L-serine biosynthesis (amino-acid biosynthesis) in Bipolaris maydis C5.
